salidroside biosynthesis

Organism: Medicago truncatula
Source: MtruncatulaCyc table of 20230103 (computationally predicted pathway/genome database)

Identifier: PWY-6802
Pathway class: Secondary Metabolite Biosynthesis
Evidence in the reference record: computational

Summary (from the reference record of this pathway):
salidroside is an important pharmaceutical compound isolated from Rhodiola species. These species are mainly found in alpine regions of Asia and Scandinavia. salidroside is an adaptogen with medicinal properties such as anti-fatigue, anti-senescence and anti-radiation effects. Natural habitats are limiting for its continuous supply and the cultivation of this plant requires 4-5 years, therefore, alternate ways to produce salidroside have been explored using in vitro studies. salidroside is a phenylethanoid glycoside and is derived from phenylalanine or L-tyrosine. Over expression of PAL gene did not increase salidroside production as shown in this study [PMID 18426479]. salidroside production, using Rhodiola sachalinensis hairy roots induced by Agrobacterium rhizogenes gave promising yields. The optimal concentration of the precursors; tyrosol, phenylalanine and L-tyrosine along with elicitor concentration was established in this study [PMID 17329834]. salidroside is mainly found in the roots. The glycosylation of tyrosol is the final step of the biosynthesis of salidroside, the glycosyltransferases responsible for salidroside biosynthesis have been isolated [PMID 21497865] and [PMID 17333022]. The biosynthesis of tyrosol was worked out latter; its precursor was thought to be tyramine, which is synthesized from L-tyrosine. The isolation and over expression of a tyrosine decarboxylase resulted in the increase in tyrosol and salidroside production, indicating its role in the biosynthesis of salidroside [PMID 21538102]. Further, in this study [PMID 15227984] it has been shown that red light promotes salidroside production but decreases the plant biomass.

Reaction steps:
1. L-tyrosine + H+ => tyramine + CO2 (EC 4.1.1.28, 4.1.1.25; TYROSINE-DECARBOXYLASE-RXN)
   enzyme: tyrosine decarboxylase, encoded by MtrunA17_Chr2g0292011, MtrunA17_Chr2g0292021, MtrunA17_Chr7g0237461, MtrunA17_Chr7g0262201, MtrunA17_Chr7g0262211, MtrunA17_Chr8g0347561
2. tyramine + dioxygen + H2O => (4-hydroxyphenyl)acetaldehyde + ammonium + hydrogen peroxide (EC 1.4.3.4; RXN-5821)
   no enzyme is linked to this step in the database
3. H+ + (4-hydroxyphenyl)acetaldehyde + NADH => 4-tyrosol + NAD+ (EC 1.1.1.1; RXN3O-4113)
   no enzyme is linked to this step in the database
4. 4-tyrosol + UDP-α-D-glucose => salidroside + UDP + H+ (RXN-12370)
   enzyme: tyrosol UDP-glucosyltransferase, encoded by MtrunA17_Chr4g0044511

Genes (7): MtrunA17_Chr2g0292011, MtrunA17_Chr2g0292021, MtrunA17_Chr7g0237461, MtrunA17_Chr7g0262201, MtrunA17_Chr7g0262211, MtrunA17_Chr8g0347561, MtrunA17_Chr4g0044511
